# Taurine and hypotaurine metabolism - Scandinavium goeteborgense
KEGG pathway sgoe00430
Organism: Scandinavium goeteborgense (Prokaryotes > Bacteria > Enterobacteria > Scandinavium)
Derived from the reference map by orthology, which does not show that the pathway is active here.
Class: Metabolism > Metabolism of other amino acids

Phosphate acetyltransferase-acetate kinase pathway, acetyl-CoA => acetate (module M00579, complete in this genome)
Step 1: Acetyl-CoA <=> Acetyl phosphate. Acetyl-CoA + Orthophosphate <=> CoA + Acetyl phosphate (R00230, EC 2.3.1.8). Catalysed by phosphate acetyltransferase: pta (A8O29_007020).
Step 2: Acetyl phosphate <=> Acetate. ATP + Acetate <=> ADP + Acetyl phosphate (R00315, EC 2.7.2.1). Catalysed by acetate kinase: ackA (A8O29_007025).

Further reactions
- Taurine => 5-L-Glutamyl-taurine. (5-L-Glutamyl)-peptide + Taurine <=> Peptide + 5-L-Glutamyl-taurine (R01687, EC 2.3.2.2). Catalysed by gamma-glutamyltranspeptidase / glutathione hydrolase: ggt (A8O29_002020).
- Taurine => Aminoacetaldehyde + Sulfite. Taurine + 2-Oxoglutarate + Oxygen <=> Sulfite + Aminoacetaldehyde + Succinate + CO2 (R05320, EC 1.14.11.17). Catalysed by taurine dioxygenase: tauD (A8O29_018155).

Modules complete in this genome
- Phosphate acetyltransferase-acetate kinase pathway, acetyl-CoA => acetate (M00579)
